AMP biosynthesis via salvage pathway in Bradyrhizobium ivorense

Class: Purine metabolism. Proteins placed by automatic annotation (unreviewed entries).

Sub-pathway: AMP from ADP
Step 1 of 1: adenylate kinase (EC 2.7.4.3). Genes: adk_1 (CI1B_45770, A0A508TG88), adk_2 (CI1B_62080, A0A508TP14), adk_3 (CI1B_84210, A0A508U1S5)
  AMP + ATP = 2 ADP [RHEA:12973]

Sub-pathway: AMP from adenine
Step 1 of 1: adenine phosphoribosyltransferase (EC 2.4.2.7). Genes: apt (CI1B_79900, A0A508TZM7)
  AMP + diphosphate = 5-phospho-alpha-D-ribose 1-diphosphate + adenine [RHEA:16609]
